A KEGG organism pathway
Organism: Pedobacter gandavensis (Prokaryotes > Bacteria > Bacteroidota > Pedobacter)
Projected from a reference pathway through KEGG orthologs, so not all of it need apply to this organism.

[Reaction sequence 1]
1) D-Ribulose 5-phosphate <=> D-Arabinose 5-phosphate. D-Arabinose 5-phosphate <=> D-Ribulose 5-phosphate (R01530, EC 5.3.1.13). Catalysed by arabinose-5-phosphate isomerase: QG516_05110.
2) D-Arabinose 5-phosphate => 3-Deoxy-D-manno-octulosonate 8-phosphate. 3-Deoxy-D-manno-octulosonate 8-phosphate + Orthophosphate <=> Phosphoenolpyruvate + D-Arabinose 5-phosphate + H2O (R03254, EC 2.5.1.55). Catalysed by 2-dehydro-3-deoxyphosphooctonate aldolase (KDO 8-P synthase): kdsA (QG516_05100).
3) 3-Deoxy-D-manno-octulosonate 8-phosphate => 3-Deoxy-D-manno-octulosonate. 3-Deoxy-D-manno-octulosonate 8-phosphate + H2O <=> 3-Deoxy-D-manno-octulosonate + Orthophosphate (R03350, EC 3.1.3.45). Catalysed by 3-deoxy-D-manno-octulosonate 8-phosphate phosphatase (KDO 8-P phosphatase): QG516_09695.
4) 3-Deoxy-D-manno-octulosonate => CMP-3-deoxy-D-manno-octulosonate. CTP + 3-Deoxy-D-manno-octulosonate <=> Diphosphate + CMP-3-deoxy-D-manno-octulosonate (R03351, EC 2.7.7.38). Catalysed by 3-deoxy-manno-octulosonate cytidylyltransferase (CMP-KDO synthetase): kdsB (QG516_07365).

[Reaction sequence 2]
1) D-Glucose 1-phosphate => dTDP-glucose. dTTP + D-Glucose 1-phosphate <=> Diphosphate + dTDP-glucose (R02328, EC 2.7.7.24). Catalysed by glucose-1-phosphate thymidylyltransferase: rfbA (QG516_12510), rfbA (QG516_13380).
2) dTDP-glucose => dTDP-4-oxo-6-deoxy-D-glucose. dTDP-glucose <=> dTDP-4-oxo-6-deoxy-D-glucose + H2O (R06513, EC 4.2.1.46). Catalysed by dTDP-glucose 4,6-dehydratase: rfbB (QG516_11745), QG516_11760, rfbB (QG516_12520).
3) dTDP-4-oxo-6-deoxy-D-glucose <=> dTDP-4-dehydro-beta-L-rhamnose (R06514, EC 5.1.3.13). Catalysed by dTDP-4-dehydrorhamnose 3,5-epimerase: rfbC (QG516_16590).
4) dTDP-4-dehydro-beta-L-rhamnose => dTDP-L-rhamnose. dTDP-L-rhamnose + NADP+ <=> dTDP-4-dehydro-beta-L-rhamnose + NADPH + H+ (R02777, EC 1.1.1.133). Catalysed by dTDP-4-dehydrorhamnose reductase: QG516_10465, rfbD (QG516_12515), QG516_13125.

[Reaction sequence 3]
1) GDP-mannose => GDP-4-dehydro-6-deoxy-D-mannose. GDP-mannose <=> GDP-4-dehydro-6-deoxy-D-mannose + H2O (R00888, EC 4.2.1.47). Catalysed by GDPmannose 4,6-dehydratase: gmd (QG516_13180).
2) GDP-4-dehydro-6-deoxy-D-mannose => GDP-L-fucose. GDP-L-fucose + NADP+ <=> GDP-4-dehydro-6-deoxy-D-mannose + NADPH + H+ (R05692, EC 1.1.1.271). Catalysed by GDP-L-fucose synthase: QG516_14360.

[Reaction sequence 4 (genes listed for only part of it)]
1) UDP-N-acetyl-alpha-D-glucosamine => UDP-2-acetamido-2,6-dideoxy-beta-L-arabino-hexos-4-ulose. UDP-N-acetyl-alpha-D-glucosamine <=> UDP-2-acetamido-2,6-dideoxy-beta-L-arabino-hexos-4-ulose + H2O (R09697, EC 4.2.1.115). Catalysed by UDP-N-acetylglucosamine 4,6-dehydratase: QG516_13140.
2) UDP-2-acetamido-2,6-dideoxy-beta-L-arabino-hexos-4-ulose => UDP-2-acetamido-2,6-dideoxy-beta-L-lyxo-4-hexulose. Reaction R12553. No gene is listed for this step.
3) UDP-2-acetamido-2,6-dideoxy-beta-L-lyxo-4-hexulose => UDP-2-acetamido-2,6-dideoxy-beta-L-talose. Reaction R12552. No gene is listed for this step.
4) UDP-2-acetamido-2,6-dideoxy-beta-L-talose <=> UDP-N-acetyl-beta-L-fucosamine (R10676, EC 5.1.3.28). Catalysed by UDP-N-acetyl-L-fucosamine synthase: wecB (QG516_13130).

[Reaction sequence 5 (genes listed for only part of it)]
1) UDP-N-acetyl-alpha-D-glucosamine => UDP-N-acetyl-2-amino-2-deoxy-D-glucuronate. UDP-N-acetyl-alpha-D-glucosamine + 2 NAD+ + H2O <=> UDP-N-acetyl-2-amino-2-deoxy-D-glucuronate + 2 NADH + 2 H+ (R00421, EC 1.1.1.136). Catalysed by UDP-N-acetyl-D-glucosamine/UDP-N-acetyl-D-galactosamine dehydrogenase: QG516_05710, QG516_13260.
2) UDP-N-acetyl-2-amino-2-deoxy-D-glucuronate <=> UDP-N-acetyl-D-galactosaminuronic acid. Reaction R08706. No gene is listed for this step.
3) From the substrate of step 1: UDP-N-acetyl-alpha-D-glucosamine => UDP-N-acetyl-D-galactosamine. Reaction R00418. No gene is listed for this step.
4) UDP-N-acetyl-D-galactosamine => UDP-N-acetyl-D-galactosaminuronic acid. UDP-N-acetyl-D-galactosamine + 2 NAD+ + H2O <=> UDP-N-acetyl-D-galactosaminuronic acid + 2 NADH + 2 H+ (R06894, EC 1.1.1.-). Catalysed by UDP-N-acetyl-D-glucosamine/UDP-N-acetyl-D-galactosamine dehydrogenase: QG516_05710, QG516_13260.

[Further reactions]
- UDP-glucose => UDP-glucuronate. UDP-glucose + H2O + 2 NAD+ <=> UDP-glucuronate + 2 NADH + 2 H+ (R00286, EC 1.1.1.22). Catalysed by UDPglucose 6-dehydrogenase: QG516_11765, QG516_12530.
- D-glycero-beta-D-manno-Heptose 1,7-bisphosphate => D-glycero-beta-D-manno-Heptose 1-phosphate. D-glycero-beta-D-manno-Heptose 1,7-bisphosphate + H2O <=> D-glycero-beta-D-manno-Heptose 1-phosphate + Orthophosphate (R05647, EC 3.1.3.82). Catalysed by D-glycero-D-manno-heptose 1,7-bisphosphate phosphatase: QG516_00760.
- D-glycero-alpha-D-manno-Heptose 1,7-bisphosphate => D-glycero-alpha-D-manno-Heptose 1-phosphate. D-glycero-alpha-D-manno-Heptose 1,7-bisphosphate + H2O <=> D-glycero-alpha-D-manno-Heptose 1-phosphate + Orthophosphate (R09771, EC 3.1.3.83). Catalysed by D-glycero-D-manno-heptose 1,7-bisphosphate phosphatase: QG516_00760.
- D-Mannose 1-phosphate <=> GDP-mannose. GTP + D-Mannose 1-phosphate <=> Diphosphate + GDP-mannose (R00885, EC 2.7.7.13). Catalysed by mannose-1-phosphate guanylyltransferase: QG516_05115, QG516_12535.
- N-Acetylneuraminate => N-Acetyl-D-mannosamine. N-Acetylneuraminate <=> N-Acetyl-D-mannosamine + Pyruvate (R01811, EC 4.1.3.3). Catalysed by N-acetylneuraminate lyase: QG516_01250, QG516_02910.

Name of this pathway: O-Antigen nucleotide sugar biosynthesis - Pedobacter gandavensis
KEGG pathway pgj00541
Class: Metabolism > Glycan biosynthesis and metabolism

[Modules complete in this genome]
- CMP-KDO biosynthesis, ribulose-5P => CMP-KDO (M00063)
- dTDP-L-Rha biosynthesis, Glc-1P => dTDP-L-Rha (M00793)
- GDP-L-Fuc biosynthesis, GDP-Man => GDP-L-Fuc (M01016)
